Pathway: beta-Lactam resistance - Cyanothece sp. PCC 7425
KEGG pathway cyn01501
Organism: Cyanothece sp. PCC 7425 (Prokaryotes > Bacteria > Cyanobacteriota > Cyanothece)
Projected from a reference pathway through KEGG orthologs, so not all of it need apply to this organism.
Class: Human Diseases > Drug resistance: antimicrobial

## Interactions and regulation (reference wiring, genes placed by orthology)
  Key: -> activation, -| inhibition, => induced expression, =| repressed expression, --- binding, -+- dissociation, ..> indirect effect, -/- lost interaction, ... state change.
  Cyan7425_1147 [penP]/Cyan7425_4774 [penP] -| beta-Lactam antibiotics
  beta-Lactam antibiotics -| Cyan7425_1372 [mrdA]; Cyan7425_3749 [ftsI]; the complex of Cyan7425_1523 [acrB] group (Cyan7425_1523 [acrB], Cyan7425_2047 [acrB], Cyan7425_2979 [acrB], Cyan7425_4992 [acrB]) + Cyan7425_1522 [acrA] group (Cyan7425_1522 [acrA], Cyan7425_2046 [acrA], Cyan7425_4563 [acrA], Cyan7425_4993 [acrA])
  beta-Lactam antibiotics -> Cyan7425_1218 [ampG] (indirect effect)

## Genes
  Cyan7425_1218: major facilitator superfamily MFS_1 [K08218]
  Cyan7425_1147: putative beta-lactamase [K17836; EC 3.5.2.6]
  Cyan7425_4774: beta-lactamase [K17836; EC 3.5.2.6]
  Cyan7425_1522: efflux transporter, RND family, MFP subunit [K03585]
  Cyan7425_2046: efflux transporter, RND family, MFP subunit [K03585]
  Cyan7425_4563: efflux transporter, RND family, MFP subunit [K03585]
  Cyan7425_4993: efflux transporter, RND family, MFP subunit [K03585]
  Cyan7425_1523: transporter, hydrophobe/amphiphile efflux-1 (HAE1) family [K18138]
  Cyan7425_2047: acriflavin resistance protein [K18138]
  Cyan7425_2979: acriflavin resistance protein [K18138]
  Cyan7425_4992: transporter, hydrophobe/amphiphile efflux-1 (HAE1) family [K18138]
  Cyan7425_1372: penicillin-binding protein 2 [K05515; EC 3.4.16.4]
  Cyan7425_3749: Peptidoglycan glycosyltransferase [K03587; EC 3.4.16.4]
